nucleotide metabolism > salvage > nucleoside kinases
Eucalyptus grandis, MapMan bin assignment (MapMan 3, Phytozome 201)

Identifier: 23.3.2
Parent bin: nucleotide metabolism > salvage
Child terms with annotated genes: nucleotide metabolism > salvage > nucleoside kinases > adenosine kinase (1); nucleotide metabolism > salvage > nucleoside kinases > uridine kinase (4); nucleotide metabolism > salvage > nucleoside kinases > thymidine kinase (1)

nucleotide metabolism > salvage > nucleoside kinases > adenosine kinase (1):
LOC104425074

nucleotide metabolism > salvage > nucleoside kinases > uridine kinase (4):
- EUGRSUZ_G02183
- LOC104421179 (inorganic pyrophosphatase TTM1)
- LOC104426619 (ATP-dependent kinase-like protein notR')
- LOC104433337 (inorganic pyrophosphatase TTM2)

nucleotide metabolism > salvage > nucleoside kinases > thymidine kinase (1):
LOC104441490
